Organism: Sus scrofa

Inferred computationally, by protein orthology, from the curated human pathway; names of forms and residue numbers follow that pathway's proteins.

Steps, following the curated links (steps without a link are placed after those that make their inputs):

Step 1. GAT1-3 mediate Na+/Cl- dependent GABA transport
Reaction: 2 Na+ [extracellular region] + Cl- [extracellular region] + GABA [extracellular region] -> GABA [cytosol] + 2 Na+ [cytosol] + Cl- [cytosol]
Catalysed by: SLC6A GABA transporters [plasma membrane], gamma-aminobutyric acid:sodium:chloride symporter activity
Where:
  GABA = gamma-aminobutyric acid zwitterion
  SLC6A GABA transporters = any of SLC6A1, SLC6A11, SLC6A13
Evidence (PubMed): 7874447, 10973981, 17502375, 2387399
Next: step 9
Leads on, in another pathway, to: Loading of GABA into clathrin sculpted GABA transport vesicle lumen

Step 2. PROT mediates L-proline uptake
Reaction: Na+ [extracellular region] + L-Pro [extracellular region] + Cl- [extracellular region] -> L-Pro [cytosol] + Na+ [cytosol] + Cl- [cytosol]
Catalysed by: SLC6A7 [plasma membrane], proline:sodium symporter activity
Where:
  L-Pro = L-proline zwitterion
Evidence (PubMed): 7651355

Step 3. SLC6A20 cotransports L-Pro, Na+ from the extracellular region to cytosol
Reaction: Na+ [extracellular region] + L-Pro [extracellular region] -> L-Pro [cytosol] + Na+ [cytosol]
Catalysed by: SLC6A20 [plasma membrane], amino acid transmembrane transporter activity
Evidence (PubMed): 15632147

Step 4. SLC25A18,22 import L-Glu, H+
Reaction: H+ [cytosol] + L-Glu [cytosol] -> L-Glu [mitochondrial matrix] + H+ [mitochondrial matrix]
Catalysed by: SLC25A22 [mitochondrial inner membrane], amino acid:proton symporter activity
Where:
  L-Glu = L-glutamate(1-)
Evidence (PubMed): 15592994, 11897791, 34679360
Follows, from another pathway: PXLP-K259-GOT1 transaminates 2-OG and L-Asp
Leads on, in another pathway, to: GOT2 transaminates OA and L-Glu

Step 5. Vesicular glutamate transport
Reaction: L-Glu [cytosol] + H+ [synaptic vesicle] -> H+ [cytosol] + L-Glu [synaptic vesicle]
Catalysed by: VGLUTs [synaptic vesicle membrane], L-glutamate transmembrane transporter activity
Where:
  VGLUTs = any of SLC17A7, SLC17A6, SLC17A8
Evidence (PubMed): 8632143, 11698620, 12151341

Step 6. SLC6A5,9 cotransport Gly, Cl-, Na+ from extracellular region to cytosol
Reaction: Na+ [extracellular region] + Cl- [extracellular region] + Gly [extracellular region] -> Na+ [cytosol] + L-glycine [cytosol] + Cl- [cytosol]
Catalysed by: SLC6A5,9 [plasma membrane], glycine:sodium symporter activity
Where:
  Gly = glycine zwitterion
  L-glycine = glycine zwitterion
  SLC6A5,9 = any of SLC6A9, SLC6A5
Evidence (PubMed): 16751771, 9845349, 8183239
Next: step 9

Step 7. SLC6A14-mediated uptake of basic and neutral amino acids and of beta-alanine
Reaction: 2 Na+ [extracellular region] + Cl- [extracellular region] + SLC6A14 ligands [extracellular region] -> 2 Na+ [cytosol] + SLC6A14 ligands [cytosol] + Cl- [cytosol]
Catalysed by: SLC6A14 [plasma membrane], amino acid transmembrane transporter activity
Where:
  SLC6A14 ligands = any of L-Ala, L-Arg, L-His, L-Ile, L-Leu, L-Lys, L-Met, L-Val, Cys, L-Ser, b-Ala, Gly, L-Trp
  L-Ala = L-alanine zwitterion
  L-Arg = L-argininium(1+)
  L-His = L-histidine zwitterion
  L-Ile = L-isoleucine zwitterion
  L-Leu = L-leucine zwitterion
  L-Lys = L-lysinium(1+)
  L-Met = L-methionine zwitterion
  L-Val = L-valine zwitterion
  Cys = L-cysteine zwitterion
  L-Ser = L-serine zwitterion
  b-Ala = beta-alanine zwitterion
  L-Trp = L-tryptophan zwitterion
Evidence (PubMed): 18599538, 10446133
Follows, from another pathway: SLC1A4-mediated exchange of extracellular alanine for cytosolic serine, threonine, or cysteine
Next: step 9

Step 8. SLC6A19-mediated uptake of neutral amino acids
Reaction: ligands of SLC6A19 [extracellular region] + Na+ [extracellular region] -> ligands of SLC6A19 [cytosol] + Na+ [cytosol]
Catalysed by: SLC6A19 [plasma membrane], amino acid transmembrane transporter activity
Where:
  ligands of SLC6A19 = any of Gly, L-Ala, L-Gln, L-Ile, L-Leu, L-Met, L-Phe, L-Trp, L-Tyr, L-Val, Cys, L-Ser
  L-Gln = L-glutamine zwitterion
  L-Phe = L-phenylalanine zwitterion
  L-Tyr = L-tyrosine zwitterion
Evidence (PubMed): 15286788, 15286787
Next: step 9

Step 9. Vesicular inhibitory amino acid transport
Reaction: H+ [synaptic vesicle] + Inhibitory amino acids [cytosol] -> Inhibitory amino acids [synaptic vesicle] + H+ [cytosol]
Catalysed by: SLC32A1 [synaptic vesicle membrane], gamma-aminobutyric acid:proton symporter activity
Where:
  Inhibitory amino acids = any of GABA, L-glycine
Evidence (PubMed): 12115694

Step 10. Reuptake of serotonin from the synapse
Reaction: 5HT [extracellular region] + Na+ [extracellular region] -> Na+ [cytosol] + 5HT [cytosol]
Catalysed by: SLC6A4 [plasma membrane], monoamine transmembrane transporter activity
Where:
  5HT = serotonin(1+)
Evidence (PubMed): 17726476

Step 11. Uptake of Noradrenaline
Reaction: NAd [extracellular region] -> NAd [cytosol]
Catalysed by: SLC22A1,SLC22A2 [plasma membrane], neurotransmitter transmembrane transporter activity
Where:
  NAd = (R)-noradrenaline(1+)
  SLC22A1,SLC22A2 = any of SLC22A2, SLC22A1
Evidence (PubMed): 9260930
Follows, from another pathway: Release of noradrenaline at the synapse
Leads on, in another pathway, to: Catabolism of Noradrenaline

Step 12. NAT1 mediates norepinephrine uptake
Reaction: Na+ [extracellular region] + Cl- [extracellular region] + NAd [extracellular region] -> Na+ [cytosol] + NAd [cytosol] + Cl- [cytosol]
Catalysed by: SLC6A2 [plasma membrane], norepinephrine:sodium symporter activity
Evidence (PubMed): 8125921, 2008212, 10684912

Step 13. SLC6A15-mediated amino acid uptake
Reaction: Na+ [extracellular region] + ligands of SLC6A15 [extracellular region] -> Na+ [cytosol] + ligands of SLC6A15 [cytosol]
Catalysed by: SLC6A15 [plasma membrane], amino acid transmembrane transporter activity
Where:
  ligands of SLC6A15 = any of L-Ala, L-Asn, L-Gln, L-Ile, L-Leu, L-Met, L-Pro, L-Thr, L-Val, Cys, L-Ser, HPRO
  L-Asn = L-asparagine zwitterion
  L-Thr = L-threonine zwitterion
  HPRO = trans-4-hydroxy-L-proline zwitterion
Evidence (PubMed): 16226721

Step 14. Reuptake of dopamine from the synaptic cleft into neurons
Reaction: DA [extracellular region] + Na+ [extracellular region] + Cl- [extracellular region] -> Na+ [cytosol] + DA [cytosol] + Cl- [cytosol]
Catalysed by: SLC6A3 [plasma membrane], monoamine transmembrane transporter activity
Where:
  DA = dopaminium(1+)
Evidence (PubMed): 10889531, 8125921
Leads on, in another pathway, to: Enzymatic degradation of Dopamine by monoamine oxidase; Enzymatic degradation of dopamine by COMT

Participating genes (20): SLC17A6, SLC17A7, SLC17A8, SLC22A1, SLC22A2, SLC25A22, SLC32A1, SLC6A1, SLC6A11, SLC6A13, SLC6A14, SLC6A15, SLC6A19, SLC6A2, SLC6A20, SLC6A3, SLC6A4, SLC6A5, SLC6A7, SLC6A9

Pathway: SLC-mediated transport of neurotransmitters
Reactome R-SSC-442660; GO: neurotransmitter transport (GO:0006836)

Part of: SLC-mediated transmembrane transport

Evidence (PubMed): 12719981